EMBL GEMs Echinicola pacifica DSM 19836: Lysine metabolism
Organism: Echinicola pacifica DSM 19836
16 reactions and 9 genes.
The model file names no subsystems; reactions are grouped by the subsystem or pathway that their identifiers have in BiGG, VMH, KEGG or MetaCyc, so a group may be only a fragment of its pathway.

1. Lysine oxygenase, EC 1.13.12.2
   L-Lysine + O2 → CO2 + H+ + H2O + 5-Aminopentanamide  (cytosol)

2. APENTAMAH, EC 3.5.1.30
   H2O + 5-Aminopentanamide → 5-Aminopentanoate + Ammonia  (cytosol)
   Genes: WP_018472794.1

3. 5-aminopentanoate:2-oxoglutarate aminotransferase, EC 2.6.1.48
   2-Oxoglutarate + 5-Aminopentanoate ⇌ L-Glutamate + 5-Oxopentanoate  (cytosol)

4. 2 aminoadipate transaminase, EC 2.6.1.39
   L-Glutamate + 2 Oxoadipate ⇌ 2-Oxoglutarate + L 2 Aminoadipate  (cytosol)

5. D Lysine2 oxoglutarate aminotransferase
   2-Oxoglutarate + D-Lysine ⇌ D-Glutamate + 6-Amino-2-oxohexanoate  (cytosol)

6. PPD2CSPp spontaneous cyclization reaction
   6-Amino-2-oxohexanoate ⇌ H2O + Delta1-Piperideine-2-carboxylate  (cytosol)

7. L PipecolateNADP 2 oxidoreductase, EC 1.5.1.21
   H+ + NADPH + Delta1-Piperideine-2-carboxylate → NADP+ + L-Pipecolate  (cytosol)

8. L Pipecolateoxygen 1 6 oxidoreductase, EC 1.5.3.7
   O2 + L-Pipecolate → H+ + Hydrogen peroxide + 2,3,4,5-Tetrahydropyridine-2-carboxylate  (cytosol)

9. AAPSAS, EC 1.2.1.31, 1.4.1.18
   H+ + H2O + 2,3,4,5-Tetrahydropyridine-2-carboxylate ⇌ L 2 Aminoadipate 6 semialdehyde  (cytosol)

10. L-aminoadipate-semialdehyde dehydrogenase (NADH), EC 1.2.1.31
   H2O + NAD+ + L 2 Aminoadipate 6 semialdehyde → 2 H+ + NADH + L 2 Aminoadipate  (cytosol)
   Genes: WP_018471824.1

11. Glutarate-semialdehyde:NAD+ oxidoreductase, EC 1.2.1.20
   H2O + NAD+ + 5-Oxopentanoate → 2 H+ + NADH + Glutarate  (cytosol)
   Genes: WP_018474713.1 or WP_018474759.1 or WP_018476004.1

12. Glutaryl-CoA synthetase, EC 6.2.1.6
   ATP + CoA + Glutarate → ADP + Phosphate + Glutaryl-CoA  (cytosol)
   Genes: WP_018476038.1

13. Glutaryl-CoA dehydrogenase (citosol), EC 1.3.99.7
   FAD + H+ + Glutaryl-CoA → Crotonoyl-CoA + CO2 + FADH2  (cytosol)
   Genes: WP_018474368.1

14. Lysine racemase, EC 5.1.1.9
   L-Lysine ⇌ D-Lysine  (cytosol)

15. 2 Oxoadipatelipoamde 2 oxidoreductase decarboxylating and acceptor succinylating, EC 1.2.4.2
   H+ + 2 Oxoadipate + Lipoamide → CO2 + S-Glutaryldihydrolipoamide  (cytosol)
   Genes: WP_018472076.1

16. Glutaryl CoAdihydrolipoamide S succinyltransferase, EC 2.3.1.61
   CoA + S-Glutaryldihydrolipoamide → Dihydrolipoamide + Glutaryl-CoA  (cytosol)
   Genes: WP_018472075.1

Genes: WP_018471824.1, WP_018472794.1, WP_018476038.1, WP_018472075.1, WP_018474368.1, WP_018472076.1, WP_018474713.1, WP_018474759.1, WP_018476004.1